Organism: Maylandia zebra. Proteins placed by automatic annotation (unreviewed entries).

Sub-pathway: L-methionine from L-homocysteine (MetH route)
Step 1 of 1: methionine synthase (EC 2.1.1.13). Genes: ENSMZEG00005005723.1 (A0A3P9BCB0)
  (6S)-5-methyl-5,6,7,8-tetrahydrofolate + L-homocysteine = (6S)-5,6,7,8-tetrahydrofolate + L-methionine [RHEA:11172]

Not placed at a step:
Other members. Genes: ENSMZEG00005006090.1 (A0A3P9BE17), ENSMZEG00005008403.1 (A0A3P9BNI4), ENSMZEG00005009004.1 (A0A3P9BPZ6)

Pathway: L-methionine biosynthesis via de novo pathway (amino-acid biosynthesis) in Maylandia zebra.
